# Phenylalanine, tyrosine and tryptophan biosynthesis - Actinomadura sp. WMMB 499
KEGG pathway actw00400
Organism: Actinomadura sp. WMMB 499 (Prokaryotes > Bacteria > Actinomycetota > Actinomadura)
Projected from a reference pathway through KEGG orthologs, so not all of it need apply to this organism.
Class: Metabolism > Amino acid metabolism

Tryptophan biosynthesis, chorismate => tryptophan (module M00023, complete in this genome):
1) Chorismate => Anthranilate. Chorismate + Ammonia <=> Anthranilate + Pyruvate + H2O (R00985, EC 4.1.3.27). Catalysed by anthranilate synthase: F7P10_41100. Alternatively: Chorismate + L-Glutamine <=> Anthranilate + Pyruvate + L-Glutamate (R00986, EC 4.1.3.27). Catalysed by anthranilate synthase: F7P10_41100.
2) Anthranilate <=> N-(5-Phospho-D-ribosyl)anthranilate. N-(5-Phospho-D-ribosyl)anthranilate + Diphosphate <=> Anthranilate + 5-Phospho-alpha-D-ribose 1-diphosphate (R01073, EC 2.4.2.18). Catalysed by anthranilate phosphoribosyltransferase: trpD (F7P10_36325).
3) N-(5-Phospho-D-ribosyl)anthranilate <=> 1-(2-Carboxyphenylamino)-1-deoxy-D-ribulose 5-phosphate (R03509, EC 5.3.1.24). Catalysed by phosphoribosyl isomerase A: priA (F7P10_37190).
4) 1-(2-Carboxyphenylamino)-1-deoxy-D-ribulose 5-phosphate <=> Indoleglycerol phosphate. 1-(2-Carboxyphenylamino)-1-deoxy-D-ribulose 5-phosphate <=> Indoleglycerol phosphate + CO2 + H2O (R03508, EC 4.1.1.48). Catalysed by indole-3-glycerol phosphate synthase: trpC (F7P10_37275).
5) Indoleglycerol phosphate <=> L-Tryptophan. L-Serine + Indoleglycerol phosphate <=> L-Tryptophan + D-Glyceraldehyde 3-phosphate + H2O (R02722, EC 4.2.1.20). Catalysed by tryptophan synthase alpha chain: F7P10_37285; tryptophan synthase beta chain: trpB (F7P10_37280).

Shikimate pathway, phosphoenolpyruvate + erythrose-4P => chorismate (module M00022, partly present):
1) Phosphoenolpyruvate + D-Erythrose 4-phosphate => 2-Dehydro-3-deoxy-D-arabino-heptonate 7-phosphate. Phosphoenolpyruvate + D-Erythrose 4-phosphate + H2O <=> 2-Dehydro-3-deoxy-D-arabino-heptonate 7-phosphate + Orthophosphate (R01826, EC 2.5.1.54). Catalysed by 3-deoxy-7-phosphoheptulonate synthase: F7P10_39780; 3-deoxy-7-phosphoheptulonate synthase: aroF (F7P10_36480).
2) 2-Dehydro-3-deoxy-D-arabino-heptonate 7-phosphate => 3-Dehydroquinate. 2-Dehydro-3-deoxy-D-arabino-heptonate 7-phosphate <=> 3-Dehydroquinate + Orthophosphate (R03083, EC 4.2.3.4). Catalysed by 3-dehydroquinate synthase: F7P10_36930.
3) 3-Dehydroquinate <=> 3-Dehydroshikimate. 3-Dehydroquinate <=> 3-Dehydroshikimate + H2O (R03084, EC 4.2.1.10). Catalysed by 3-dehydroquinate dehydratase II: aroQ (F7P10_06440), aroQ (F7P10_36935).
4) 3-Dehydroshikimate <=> Shikimate. Reaction R02413. No gene is listed for this step.
5) Shikimate => Shikimate 3-phosphate. ATP + Shikimate <=> ADP + Shikimate 3-phosphate (R02412, EC 2.7.1.71). Catalysed by shikimate kinase: F7P10_36925.
6) Shikimate 3-phosphate <=> 5-O-(1-Carboxyvinyl)-3-phosphoshikimate. Phosphoenolpyruvate + Shikimate 3-phosphate <=> Orthophosphate + 5-O-(1-Carboxyvinyl)-3-phosphoshikimate (R03460, EC 2.5.1.19). Catalysed by 3-phosphoshikimate 1-carboxyvinyltransferase: aroA (F7P10_32035).
7) 5-O-(1-Carboxyvinyl)-3-phosphoshikimate => Chorismate. 5-O-(1-Carboxyvinyl)-3-phosphoshikimate <=> Chorismate + Orthophosphate (R01714, EC 4.2.3.5). Catalysed by chorismate synthase: aroC (F7P10_36920).

Phenylalanine biosynthesis, chorismate => phenylpyruvate => phenylalanine (module M00024, partly present):
1) Chorismate <=> Prephenate (R01715, EC 5.4.99.5). Catalysed by chorismate mutase: aroH (F7P10_37600).
2) Prephenate => Phenylpyruvate. Prephenate <=> Phenylpyruvate + H2O + CO2 (R01373, EC 4.2.1.51). Catalysed by prephenate dehydratase: pheA (F7P10_19670).
3) Phenylpyruvate <=> L-Phenylalanine. L-Phenylalanine + 2-Oxoglutarate <=> Phenylpyruvate + L-Glutamate (R00694, EC 2.6.1.1, 2.6.1.9). Catalysed by aspartate aminotransferase: F7P10_24810, F7P10_40545; histidinol-phosphate aminotransferase: F7P10_08660, hisC (F7P10_18105), F7P10_37175.

Tyrosine biosynthesis, chorismate => HPP => tyrosine (module M00025, partly present):
1) Chorismate <=> Prephenate. Reaction R01715 (aroH), as in step 1 of module M00024.
2) Prephenate <=> 3-(4-Hydroxyphenyl)pyruvate. Prephenate + NAD+ <=> 3-(4-Hydroxyphenyl)pyruvate + CO2 + NADH + H+ (R01728, EC 1.3.1.12). Catalysed by prephenate dehydrogenase: F7P10_37605.
3) 3-(4-Hydroxyphenyl)pyruvate <=> L-Tyrosine. L-Tyrosine + 2-Oxoglutarate <=> 3-(4-Hydroxyphenyl)pyruvate + L-Glutamate (R00734, EC 2.6.1.1, 2.6.1.9). Catalysed by aspartate aminotransferase: F7P10_24810, F7P10_40545; histidinol-phosphate aminotransferase: F7P10_08660, hisC, F7P10_37175.

Further reactions:
* L-Arogenate => L-Phenylalanine. L-Arogenate <=> L-Phenylalanine + H2O + CO2 (R00691, EC 4.2.1.51). Catalysed by prephenate dehydratase: pheA.
* 3-Dehydroshikimate => 3,4-Dihydroxybenzoate. 3-Dehydroshikimate <=> 3,4-Dihydroxybenzoate + H2O (R01627, EC 4.2.1.118). Catalysed by 3-dehydroshikimate dehydratase: F7P10_06435.
* Indoleglycerol phosphate <=> Indole. Indoleglycerol phosphate <=> Indole + D-Glyceraldehyde 3-phosphate (R02340, EC 4.2.1.20). Catalysed by tryptophan synthase alpha chain: F7P10_37285; tryptophan synthase beta chain: trpB.
* Indole => L-Tryptophan. L-Serine + Indole <=> L-Tryptophan + H2O (R00674, EC 4.2.1.20). Catalysed by tryptophan synthase alpha chain: F7P10_37285; tryptophan synthase beta chain: trpB.

Modules complete in this genome:
* Tryptophan biosynthesis, chorismate => tryptophan (M00023)
